Ergothioneine biosynthesis in Arthrobacter globiformis NBRC 12137

Class: Amino-acid biosynthesis. Proteins placed by automatic annotation (unreviewed entries).

Member: glutamate--cysteine ligase (EC 6.3.2.2). Genes: gshA (ARGLB_058_00080, H0QMS7)
  L-cysteine + L-glutamate + ATP = gamma-L-glutamyl-L-cysteine + ADP + phosphate + H(+) [RHEA:13285]
Member: gamma-glutamyl hercynylcysteine S-oxide synthase (EC 1.14.99.50). Genes: egtB (ARGLB_058_00090, H0QMS8)
  gamma-L-glutamyl-L-cysteine + hercynine + O2 = gamma-L-glutamyl-hercynylcysteine S-oxide + H2O [RHEA:42672]
Member: gamma-glutamyl hercynylcysteine S-oxide hydrolase (EC 3.5.1.118). Genes: egtC (ARGLB_058_00100, H0QMS9)
  gamma-L-glutamyl-hercynylcysteine S-oxide + H2O = S-(hercyn-2-yl)-L-cysteine S-oxide + L-glutamate [RHEA:42684]
